Target: Fancf
Organism: Mus musculus (translated from human by orthology)
Evidence: text mining, prediction, high-throughput screens or automatic expansion of pathway diagrams; not curated as such by hand
Identifier: E9Q5Z5
Protein name: Fanconi anemia group F protein

Text-mined or predicted regulation:
- Irf8 (Interferon regulatory factor 8) induces transcription of Fancf [ExTRI, GEREDB; PMID 19801548]
- Transcription factors without a cited paper, each regulates transcription of Fancf: Cebpa, E2f4, Hnf4a, Runx1 [PAZAR, DoRothEA confidence D]; Ctcf [ARACNe-GTEx, PAZAR, DoRothEA confidence D]; Fos, Nfya, Nfyb, Sp1 [ENCODE-proximal]; Zfp110, Zfp369 [ReMap, DoRothEA confidence D]